External stimuli response > light > red/far red light > transcriptional regulator (FRS)
Acer truncatum, MapMan bin assignment (PLAZA 5.0)

Identifier: 26.1.1.6
Parent bin: External stimuli response > light > red/far red light

Genes assigned to this bin (1):
- Atru.chr8.997
